A KEGG organism pathway
Organism: Ignisphaera aggregans (Prokaryotes > Archaea > Thermoproteota > Ignisphaera)
The steps and any description are KEGG's general ones. This genome's genes are matched to them by orthology.

Reactions:
Ubiquinone + NADH + H+ => Ubiquinol + NAD+. Ubiquinone + NADH + H+ + 4 H+ <=> Ubiquinol + NAD+ + 4 H+ (R11945, EC 7.1.1.2). Catalysed by NADH-quinone oxidoreductase subunit H: Igag_1902; NADH-quinone oxidoreductase subunit I: Igag_1911.

Other genes on the map:
Igag_1022: H(+)-transporting two-sector ATPase [K02117; EC 7.1.2.2, 7.2.2.1]
Igag_1023: H(+)-transporting two-sector ATPase [K02118]
Igag_1024: V-type ATPase, D subunit [K02120]
Igag_1019: H+transporting two-sector ATPase E subunit [K02121]
Igag_1016: conserved hypothetical protein [K02107]
Igag_1017: V-type ATPase 116 kDa subunit [K02123]
Igag_1018: H+transporting two-sector ATPase C subunit [K02124]

Name of this pathway: Oxidative phosphorylation - Ignisphaera aggregans
KEGG pathway iag00190
Class: Metabolism > Energy metabolism
